Cell cycle organisation > organelle division > plastid division > FtsZ prokaryotic-tubulin filaments > component FtsZ1
Triticum turgidum, MapMan bin assignment (PLAZA 5.0)

Identifier: 13.6.1.1.1
Parent bin: Cell cycle organisation > organelle division > plastid division > FtsZ prokaryotic-tubulin filaments

Genes assigned to this bin (1):
- TRITD2Av1G267420
